jasmonoyl-amino acid conjugates biosynthesis II

Organism: Spirodela polyrhiza
Source: SpirodelaCyc enzyme list, placed on PMN pathways by enzyme name (computationally predicted pathway/genome database)

Identifier: PWY-6233
Synonyms: jasmonate-amino acid conjugates biosynthesis; JA-amino acid conjugates biosynthesis; jasmonic acid-amino acid conjugates biosynthesis; jasmonoyl-amino acid biosynthesis; jasmonyl-amino acid conjugates biosynthesis
Pathway class: Jasmonate Biosynthesis
Linked pathways: a jasmonate -> jasmonic acid biosynthesis; (-)-jasmonate -> jasmonic acid biosynthesis
Evidence in the reference record: computational

Summary (from the reference record of this pathway):
Jasmonates an important class of compounds related to jasmonic acid, are found throughout the plant kingdom as well as in fungi [PMID 17513307]. These compounds may participate in a number of biological processes including resistance to herbivores and some pathogens, protection against ozone, senescence, and reproductive development (reviewed in [PMID 19025383, 17513307]). Many different jasmonate precursors and jasmonate derivatives have biological activity, including jasmonyl (JA)-amino acid conjugates. Different species may have a different array of JA-amino acid conjugates, and the biological activity of each compound may differ between species. For example, jasmonyl-isoleucine (JA-Ile) has been shown to have biological activity in a number of different plants, including Arabidopsis thaliana [PMID 15258265, 18247047], Nicotiana attenuata[PMID 17273867, 17085687], Achyranthes bidentata [PMID 18812165], barley [PMID 9315685], tomato [PMID 18458331], rice [PMID 9013895] and others. In Arabidopsis thaliana, JA-Ile promotes the interaction between COI1 (an F-box) protein and the JAZ1 repressor protein. In this manner, JA-Ile is believed to help destabilize the JAZ1 repressor and thereby promote JA-responsive transcription [PMID 17637677]. COI1 and JAZ homologs have been found in other plants, such as tomato, where they also bind in a JA-Ile-dependent manner, [PMID 18458331], indicating that JA-Ile might have a similar function in other plant species. Additional studies in Arabidopsis thaliana suggest that the specific isomeric forms of the same jasmonate can have very different biological effects [PMID 19349968]. Interestingly, in Polygonum longisetum, a weed commonly found in Japan, a treatment of 100 uM JA-Ile fails to stimulate the normal JA-responsive emissions of volatile sesquiterpenes indicating that even JA-Ile may not be similarly effective in all plants. Other differences in biological activity have been observed across species for many other conjugates including JA-ACC, JA-leucine, and JA-valine. In N.attenuata, jasmonate signaling is an important part of the response to herbivory [PMID 17513307]. The level of JA as well as JA-Ile, JA-Leu, JA-Val, and JA-Gln all rise in response to wounding and treatment with oral secretions from the herbivorous tobacco hornworm. On the other hand, JA-Trp, JA-Met, and JA-ACC have not been detected in this species [PMID 17513307]. JA-Ile is involved in herbivore resistance [PMID 17085687], but JA-Val and JA-Leu do not appear to stimulate herbivore defense responses [PMID 18065562]. It is unclear whether these are storage forms of JA or catabolic intermediates. Another important phytohormone, indole-3-acetic acid (IAA), can be conjugated with several amino acids, as shown in the indole-3-acetate inactivation VIII pathway for Arabidopsis thaliana. Some of these compounds, such as IAA-aspartate are targeted for further breakdown ([PMID 9733548], (see indole-3-acetate inactivation IV), while others, such as, IAA-alanine may serve as storage forms. A family of amido hydrolases can release free, active IAA from some of these "storage" IAA conjugates [PMID 7792259, 10072397]. But, to date, no JA-amido hydrolases (that can release free JA from the amino acid conjugates) have been identified in plants. However, this enzymatic activity has been detected in the fungus, Botryodiplodia theobromae [PMID 9141491]. Further work will be required to determine the metabolic and functional fate of the "inactive" JA-amino acid conjugates identified in N. attenuata. Reduced levels of JAR4 and JAR6 transcripts lead to lower levels of JA-Ile, JA-Leu, and JA-Val, suggesting that the in vivo synthesis of these compounds requires these enzymes. JA-Gln levels are not affected in these mutants, indicating that at least one other enzyme capable of generating jasmonyl-amino acid conjugates exists in this species [PMID 17273867, 17085687].

Reactions in order:
1. a jasmonate + L-leucine + ATP => a jasmonoyl-L-leucine + AMP + diphosphate (EC 6.3; RXN-10459)
   enzyme: jasmonoyl-leucine synthetase, encoded by SPIPO8G0016300, SPIPO10G0056400, SPIPO9G0063500, SPIPO26G0012600, SPIPO26G0013600, SPIPO26G0012700, SPIPO26G0013100, SPIPO26G0013200
2. a jasmonate + L-valine + ATP => a jasmonoyl-L-valine + AMP + diphosphate (EC 6.3; RXN-10457)
   enzyme: jasmonoyl-valine synthetase, encoded by SPIPO8G0016300, SPIPO10G0056400, SPIPO9G0063500, SPIPO26G0012600, SPIPO26G0013600, SPIPO26G0012700, SPIPO26G0013100, SPIPO26G0013200
3. a jasmonate + L-isoleucine + ATP => a jasmonoyl-L-isoleucine + AMP + diphosphate (EC 6.3; RXN-10455)
   enzyme: jasmonyl-isoleucine synthetase, encoded by SPIPO8G0016300, SPIPO10G0056400, SPIPO9G0063500, SPIPO26G0012600, SPIPO26G0013600, SPIPO26G0012700, SPIPO26G0013100, SPIPO26G0013200
   follows step 1
4. a jasmonate + L-glutamine + ATP => a jasmonoyl-glutamine + AMP + diphosphate (EC 6.3; RXN-10449)
   no enzyme is linked to this step in the database
   follows step 1, 2

Genes (8): SPIPO8G0016300, SPIPO10G0056400, SPIPO9G0063500, SPIPO26G0012600, SPIPO26G0013600, SPIPO26G0012700, SPIPO26G0013100, SPIPO26G0013200
